Pyrimidine metabolism - Entomobacter blattae
KEGG pathway ebla00240
Organism: Entomobacter blattae (Prokaryotes > Bacteria > Alphaproteobacteria > Entomobacter)
The steps and any description are KEGG's general ones. This genome's genes are matched to them by orthology.
Class: Metabolism > Nucleotide metabolism

## Pyrimidine deoxyribonucleotide biosynthesis, UDP => dTTP (module M00938, complete in this genome)
(1) UDP => dUDP. dUDP + Thioredoxin disulfide + H2O <=> Thioredoxin + UDP (R02018, EC 1.17.4.1). Catalysed by ribonucleoside-diphosphate reductase alpha chain: JGUZn3_06860, nrdA (JGUZn3_21830); ribonucleoside-diphosphate reductase beta chain: nrdB (JGUZn3_21820).
(2) dUDP <=> dUTP. ATP + dUDP <=> ADP + dUTP (R02331, EC 2.7.4.6). Catalysed by nucleoside-diphosphate kinase: ndk (JGUZn3_13310).
(3) dUTP => dUMP. dUTP + H2O <=> dUMP + Diphosphate (R02100, EC 3.6.1.23). Catalysed by dUTP diphosphatase: dut_1 (JGUZn3_17350), dut_2 (JGUZn3_19970), dut_3 (JGUZn3_20650).
(4) dUMP => dTMP. 5,10-Methylenetetrahydrofolate + dUMP + NADPH + H+ <=> Tetrahydrofolate + dTMP + NADP+ (R06613, EC 2.1.1.148). Catalysed by thymidylate synthase (FAD): thyX (JGUZn3_10020).
(5) dTMP => dTDP. ATP + dTMP <=> ADP + dTDP (R02094, EC 2.7.4.9). Catalysed by dTMP kinase: tmk (JGUZn3_17080).
(6) dTDP <=> dTTP. ATP + dTDP <=> ADP + dTTP (R02093, EC 2.7.4.6). Catalysed by nucleoside-diphosphate kinase: ndk.

## Pyrimidine ribonucleotide biosynthesis, UMP => UDP/UTP,CDP/CTP (module M00052, complete in this genome)
(1) UMP <=> UDP. ATP + UMP <=> ADP + UDP (R00158, EC 2.7.4.22). Catalysed by uridylate kinase: pyrH (JGUZn3_15420).
(2) UDP <=> UTP. ATP + UDP <=> ADP + UTP (R00156, EC 2.7.4.6). Catalysed by nucleoside-diphosphate kinase: ndk.
(3) UTP => CTP. ATP + UTP + Ammonia <=> ADP + Orthophosphate + CTP (R00571, EC 6.3.4.2). Catalysed by CTP synthase: pyrG (JGUZn3_14880). Alternatively: ATP + UTP + L-Glutamine + H2O <=> ADP + Orthophosphate + CTP + L-Glutamate (R00573, EC 6.3.4.2). Catalysed by CTP synthase: pyrG.
(4) CTP <=> CDP. ATP + CDP <=> ADP + CTP (R00570, EC 2.7.4.6). Catalysed by nucleoside-diphosphate kinase: ndk.

## Deoxyribonucleotide biosynthesis, ADP/GDP/CDP/UDP => dATP/dGTP/dCTP/dUTP (module M00053, complete in this genome)
(1) ADP => dADP. dADP + Thioredoxin disulfide + H2O <=> Thioredoxin + ADP (R02017, EC 1.17.4.1). Catalysed by ribonucleoside-diphosphate reductase alpha chain: JGUZn3_06860, nrdA; ribonucleoside-diphosphate reductase beta chain: nrdB.
(2) dADP => dATP. ATP + dADP <=> ADP + dATP (R01137, EC 2.7.4.6). Catalysed by nucleoside-diphosphate kinase: ndk.
(3) New starting compound: GDP => dGDP. dGDP + Thioredoxin disulfide + H2O <=> GDP + Thioredoxin (R02019, EC 1.17.4.1). Catalysed by ribonucleoside-diphosphate reductase alpha chain: JGUZn3_06860, nrdA; ribonucleoside-diphosphate reductase beta chain: nrdB.
(4) dGDP => dGTP. ATP + dGDP <=> ADP + dGTP (R01857, EC 2.7.4.6). Catalysed by nucleoside-diphosphate kinase: ndk.
(5) New starting compound: CDP => dCDP. dCDP + Thioredoxin disulfide + H2O <=> Thioredoxin + CDP (R02024, EC 1.17.4.1). Catalysed by ribonucleoside-diphosphate reductase alpha chain: JGUZn3_06860, nrdA; ribonucleoside-diphosphate reductase beta chain: nrdB.
(6) dCDP <=> dCTP. ATP + dCDP <=> ADP + dCTP (R02326, EC 2.7.4.6). Catalysed by nucleoside-diphosphate kinase: ndk.
(7) New starting compound: UDP => dUDP. Reaction R02018 (JGUZn3_06860, nrdA, nrdB), as in step 1 of module M00938.
(8) dUDP <=> dUTP. Reaction R02331 (ndk), as in step 2 of module M00938.

## De novo pyrimidine biosynthesis, glutamine (+ PRPP) => UMP (module M00051, partly present)
(1) L-Glutamine => Carbamoyl phosphate. 2 ATP + L-Glutamine + HCO3- + H2O <=> 2 ADP + Orthophosphate + L-Glutamate + Carbamoyl phosphate (R00575, EC 6.3.5.5). Catalysed by carbamoyl-phosphate synthase large subunit: carB (JGUZn3_00050); carbamoyl-phosphate synthase small subunit: carA (JGUZn3_00040).
(2) Carbamoyl phosphate => N-Carbamoyl-L-aspartate. Carbamoyl phosphate + L-Aspartate <=> Orthophosphate + N-Carbamoyl-L-aspartate (R01397, EC 2.1.3.2). Catalysed by aspartate carbamoyltransferase catalytic subunit: pyrB (JGUZn3_22970).
(3) N-Carbamoyl-L-aspartate <=> (S)-Dihydroorotate. (S)-Dihydroorotate + H2O <=> N-Carbamoyl-L-aspartate (R01993, EC 3.5.2.3). Catalysed by dihydroorotase: allB_2 (JGUZn3_16060), pyrC (JGUZn3_22980).
(4) (S)-Dihydroorotate <=> Orotate. (S)-Dihydroorotate + Quinone <=> Orotate + Hydroquinone (R01868, EC 1.3.5.2). Catalysed by dihydroorotate dehydrogenase: pyrD (JGUZn3_18970).
(5) Orotate + 5-Phospho-alpha-D-ribose 1-diphosphate <=> Orotidine 5'-phosphate. Orotidine 5'-phosphate + Diphosphate <=> Orotate + 5-Phospho-alpha-D-ribose 1-diphosphate (R01870, EC 2.4.2.10). Catalysed by orotate phosphoribosyltransferase: pyrE (JGUZn3_00910).
(6) Orotidine 5'-phosphate => UMP. Orotidine 5'-phosphate <=> UMP + CO2 (R00965, EC 4.1.1.23). Catalysed by orotidine-5'-phosphate decarboxylase: pyrF (JGUZn3_03880).

## Further reactions
3-Oxopropanoate => 3-Hydroxypropanoate. 3-Hydroxypropanoate + NADP+ <=> 3-Oxopropanoate + NADPH + H+ (R09289, EC 1.1.1.-). Catalysed by 3-hydroxypropanoate dehydrogenase: rutE (JGUZn3_02590).
dUMP => dUDP. ATP + dUMP <=> ADP + dUDP (R02098, EC 2.7.4.9). Catalysed by dTMP kinase: tmk.
dTTP => dTMP. dTTP + H2O <=> dTMP + Diphosphate (R11323, EC 3.6.1.-). Catalysed by nucleoside triphosphate pyrophosphatase: yhdE_1 (JGUZn3_05650), yhdE_2 (JGUZn3_14290).
UTP => UMP. UTP + H2O <=> UMP + Diphosphate (R00662, EC 3.6.1.-). Catalysed by nucleoside triphosphate pyrophosphatase: yhdE_1, yhdE_2.
CTP => CMP. CTP + H2O <=> CMP + Diphosphate (R00515, EC 3.6.1.-). Catalysed by nucleoside triphosphate pyrophosphatase: yhdE_1, yhdE_2.
CMP <=> CDP. ATP + CMP <=> ADP + CDP (R00512, EC 2.7.4.25). Catalysed by CMP/dCMP kinase: cmk (JGUZn3_18790).
dCMP <=> dCDP. ATP + dCMP <=> ADP + dCDP (R01665, EC 2.7.4.25). Catalysed by CMP/dCMP kinase: cmk.
2'-Deoxy-5-hydroxymethylcytidine-5'-diphosphate => 2'-Deoxy-5-hydroxymethylcytidine-5'-triphosphate. 2'-Deoxy-5-hydroxymethylcytidine-5'-diphosphate + ATP <=> 2'-Deoxy-5-hydroxymethylcytidine-5'-triphosphate + ADP (R00139, EC 2.7.4.6). Catalysed by nucleoside-diphosphate kinase: ndk.
dCTP => dUTP. dCTP + H2O <=> dUTP + Ammonia (R02325, EC 3.5.4.13). Catalysed by dCTP deaminase: dcd (JGUZn3_14340).
2',3'-Cyclic UMP => 3'-UMP. 2',3'-Cyclic UMP + H2O <=> 3'-UMP (R03538, EC 3.1.4.16). Catalysed by 2',3'-cyclic-nucleotide 2'-phosphodiesterase: ymdB (JGUZn3_18040).
2',3'-Cyclic CMP => 3'-CMP. 2',3'-Cyclic CMP + H2O <=> 3'-CMP (R03929, EC 3.1.4.16). Catalysed by 2',3'-cyclic-nucleotide 2'-phosphodiesterase: ymdB.

## Compounds on the reference map, across all species
UDP; DNA; RNA; CMP; CTP; L-Glutamine; UTP; Urea; beta-Alanine; UMP; Uracil; CDP; 5-Phospho-alpha-D-ribose 1-diphosphate; Carbamoyl phosphate; Thymine; Thymidine; 3-Oxopropanoate; dCMP; Orotate; Uridine; (S)-Dihydroorotate; dTDP; dTMP; dUMP; Cytosine; Malonate; 5,6-Dihydrouracil; N-Carbamoyl-L-aspartate; dCTP; dTTP; dUTP; Cytidine; Deoxyuridine; 2-Deoxy-D-ribose 1-phosphate; dCDP; Barbiturate; Deoxycytidine; 3',5'-Cyclic CMP; 3-Hydroxypropanoate; Orotidine 5'-phosphate; Pseudouridine 5'-phosphate; (R)-3-Amino-2-methylpropanoate; dUDP; 3'-UMP; Carbamate; Pseudouridine; Methylmalonate; 2',3'-Cyclic CMP; 2',3'-Cyclic UMP; 5-Methylcytosine; 3-Ureidopropionate; 5-Hydroxymethyldeoxycytidylate; 5-Methylbarbiturate; 3'-CMP; P1,P4-Bis(5'-uridyl) tetraphosphate; 2'-Deoxy-5-hydroxymethylcytidine-5'-diphosphate; 2'-Deoxy-5-hydroxymethylcytidine-5'-triphosphate; 3-Oxo-3-ureidopropanoate; (Z)-3-Ureidoacrylate peracid; (Z)-3-Peroxyaminoacrylate; Aminoacrylate; Ureidoacrylate; 3-Oxo-3-ureidoisobutyrate; (R)-5,6-Dihydrothymine; (R)-3-Ureidoisobutyrate; 3',5'-Cyclic UMP

## Modules complete in this genome
Pyrimidine ribonucleotide biosynthesis, UMP => UDP/UTP,CDP/CTP (M00052)
Deoxyribonucleotide biosynthesis, ADP/GDP/CDP/UDP => dATP/dGTP/dCTP/dUTP (M00053)
Pyrimidine deoxyribonucleotide biosynthesis, UDP => dTTP (M00938)

## Related pathways
Pentose phosphate pathway; Arginine biosynthesis; Alanine, aspartate and glutamate metabolism; Valine, leucine and isoleucine degradation
